Pathway: Galactose metabolism - Microbacterium schleiferi
KEGG pathway msf00052
Organism: Microbacterium schleiferi (Prokaryotes > Bacteria > Actinomycetota > Microbacterium)
Projected from a reference pathway through KEGG orthologs, so not all of it need apply to this organism.
Class: Metabolism > Carbohydrate metabolism

## Galactose degradation, Leloir pathway, galactose => alpha-D-glucose-1P (module M00632, complete in this genome)
1. D-Galactose <=> alpha-D-Galactose (R10619, EC 5.1.3.3). Catalysed by aldose 1-epimerase: IT882_13940, IT882_00745.
2. alpha-D-Galactose => alpha-D-Galactose 1-phosphate. ATP + alpha-D-Galactose <=> ADP + alpha-D-Galactose 1-phosphate (R01092, EC 2.7.1.6). Catalysed by galactokinase: galK (IT882_14215).
3. alpha-D-Galactose 1-phosphate + UDP-glucose <=> UDP-alpha-D-galactose + D-Glucose 1-phosphate. UDP-glucose + alpha-D-Galactose 1-phosphate <=> D-Glucose 1-phosphate + UDP-alpha-D-galactose (R00955, EC 2.7.7.12). Catalysed by UDPglucose--hexose-1-phosphate uridylyltransferase: galT (IT882_14210).
4. UDP-alpha-D-galactose <=> UDP-glucose. UDP-glucose <=> UDP-alpha-D-galactose (R00291, EC 5.1.3.2). Catalysed by UDP-glucose 4-epimerase: galE (IT882_03690), galE (IT882_14200).

## Further reactions
* UDP-alpha-D-galactose <=> UDP-alpha-D-galactofuranose (R00505, EC 5.4.99.9). Catalysed by UDP-galactopyranose mutase: glf (IT882_03745).
* D-Galactonate => 2-Dehydro-3-deoxy-D-galactonate. D-Galactonate <=> 2-Dehydro-3-deoxy-D-galactonate + H2O (R03033, EC 4.2.1.6). Catalysed by galactonate dehydratase: IT882_08690.
* D-Tagatose 6-phosphate <=> D-Tagatose 1,6-bisphosphate. D-Tagatose 6-phosphate + ATP <=> D-Tagatose 1,6-bisphosphate + ADP (R03236, EC 2.7.1.11). Catalysed by ATP-dependent phosphofructokinase / diphosphate-dependent phosphofructokinase: IT882_04770.
* alpha-D-Glucose <=> alpha-D-Glucose 6-phosphate. ATP + alpha-D-Glucose <=> ADP + alpha-D-Glucose 6-phosphate (R01786, EC 2.7.1.2). Catalysed by glucokinase: IT882_03235.
* Galactan => D-Galactose. Galactan + H2O <=> D-Galactose + Galactan (R01105, EC 3.2.1.23). Catalysed by beta-galactosidase: IT882_14195.
* D-Glucose 1-phosphate <=> UDP-glucose. UTP + D-Glucose 1-phosphate <=> Diphosphate + UDP-glucose (R00289, EC 2.7.7.9). Catalysed by UTP--glucose-1-phosphate uridylyltransferase: galU (IT882_11410).
* D-Glucose 1-phosphate <=> alpha-D-Glucose 6-phosphate (R00959, EC 5.4.2.2). Catalysed by phosphoglucomutase: IT882_14135.

## Modules complete in this genome
* Galactose degradation, Leloir pathway, galactose => alpha-D-glucose-1P (M00632)
* UDP-Gal biosynthesis, Gal => UDP-Gal (M00554)
* UDP-Galf biosynthesis, UDP-Glc => UDP-Galf (M01004)
